# Glyoxylate and dicarboxylate metabolism - Halomonas campaniensis
KEGG pathway hcs00630
Organism: Halomonas campaniensis (Prokaryotes > Bacteria > other Gammaproteobacteria > Halomonas)
Derived from the reference map by orthology, which does not show that the pathway is active here.
Class: Metabolism > Carbohydrate metabolism

Glyoxylate cycle (module M00012, complete in this genome)
Step 1: Acetyl-CoA + Oxaloacetate <=> Citrate. Citrate + CoA <=> Acetyl-CoA + H2O + Oxaloacetate (R00351, EC 2.3.3.1, 2.3.3.5). Catalysed by citrate synthase: gltA (FF32_11160); 2-methylcitrate synthase: FF32_12100.
Step 2: Citrate <=> cis-Aconitate. Citrate <=> cis-Aconitate + H2O (R01325, EC 4.2.1.3). Catalysed by aconitate hydratase 2 / 2-methylisocitrate dehydratase: FF32_14260; aconitate hydratase A / 2-methylisocitrate dehydratase: FF32_03090.
Step 3: cis-Aconitate <=> Isocitrate. Isocitrate <=> cis-Aconitate + H2O (R01900, EC 4.2.1.3). Catalysed by aconitate hydratase 2 / 2-methylisocitrate dehydratase: FF32_14260; aconitate hydratase A / 2-methylisocitrate dehydratase: FF32_03090.
Step 4: Isocitrate => Glyoxylate. Isocitrate <=> Succinate + Glyoxylate (R00479, EC 4.1.3.1). Catalysed by isocitrate/methylisocitrate lyase: FF32_11380.
Step 5: Acetyl-CoA + Glyoxylate <=> (S)-Malate. (S)-Malate + CoA <=> Acetyl-CoA + H2O + Glyoxylate (R00472, EC 2.3.3.9). Catalysed by malate synthase: FF32_05440.
Step 6: (S)-Malate <=> Oxaloacetate. (S)-Malate + NAD+ <=> Oxaloacetate + NADH + H+ (R00342, EC 1.1.1.37). Catalysed by malate dehydrogenase: FF32_18625.

Further reactions
  Acetyl-CoA => Acetoacetyl-CoA. 2 Acetyl-CoA <=> CoA + Acetoacetyl-CoA (R00238, EC 2.3.1.9). Catalysed by acetyl-CoA C-acetyltransferase: FF32_08005, FF32_12365, FF32_12470.
  Acetoacetyl-CoA => (R)-3-Hydroxybutanoyl-CoA. (R)-3-Hydroxybutanoyl-CoA + NADP+ <=> Acetoacetyl-CoA + NADPH + H+ (R01977, EC 1.1.1.36). Catalysed by acetoacetyl-CoA reductase: FF32_08440.
  2-Phosphoglycolate => Glycolate. 2-Phosphoglycolate + H2O <=> Glycolate + Orthophosphate (R01334, EC 3.1.3.18). Catalysed by phosphoglycolate phosphatase: FF32_12015, FF32_17295.
  Glycolate + Oxygen <=> Glyoxylate + Hydrogen peroxide (R00475, EC 1.1.3.15). Catalysed by glycolate dehydrogenase FAD-linked subunit: FF32_02105; glycolate dehydrogenase FAD-binding subunit: glcE (FF32_02110); glycolate dehydrogenase iron-sulfur subunit: glcF (FF32_02115).
  Glycine => L-Serine. 5,10-Methylenetetrahydrofolate + Glycine + H2O <=> Tetrahydrofolate + L-Serine (R00945, EC 2.1.2.1). Catalysed by glycine hydroxymethyltransferase: glyA (FF32_08295), glyA (FF32_18835).
  Hydroxypyruvate => D-Glycerate. D-Glycerate + NAD+ <=> Hydroxypyruvate + NADH + H+ (R01388, EC 1.1.1.29, 1.1.1.81). Catalysed by glycerate dehydrogenase: FF32_15340; glyoxylate/hydroxypyruvate reductase: FF32_01835.
  Hydroxypyruvate => D-Glycerate. D-Glycerate + NADP+ <=> Hydroxypyruvate + NADPH + H+ (R01392, EC 1.1.1.79, 1.1.1.81). Catalysed by glyoxylate/hydroxypyruvate reductase: FF32_01835.
  Glycine => Ammonia. Glycine + Tetrahydrofolate + NAD+ <=> 5,10-Methylenetetrahydrofolate + Ammonia + CO2 + NADH + H+ (R01221, EC 1.4.1.27). Catalysed by glycine cleavage system P protein (glycine dehydrogenase): FF32_15530; dihydrolipoyl dehydrogenase: FF32_04905, FF32_11195; glycine cleavage system T protein (aminomethyltransferase): gcvT (FF32_15515); glycine cleavage system H protein: FF32_15525.
  Glyoxylate => 2-Hydroxy-3-oxopropanoate. 2 Glyoxylate <=> 2-Hydroxy-3-oxopropanoate + CO2 (R00013, EC 4.1.1.47). Catalysed by tartronate-semialdehyde synthase: FF32_12740.
  Formate <=> CO2. Formate + NAD+ <=> H+ + CO2 + NADH (R00519, EC 1.17.1.9). Catalysed by formate dehydrogenase major subunit: FF32_03520, FF32_08275; formate dehydrogenase iron-sulfur subunit: FF32_03515; formate dehydrogenase subunit gamma: FF32_03510; formate dehydrogenase beta subunit: FF32_08270.
  Glycolate <=> Glyoxylate. Glycolate + NADP+ <=> Glyoxylate + NADPH + H+ (R00465, EC 1.1.1.79). Catalysed by glyoxylate/hydroxypyruvate reductase: FF32_01835.
  Glycolate => Glyoxylate. Glycolate + Acceptor <=> Glyoxylate + Reduced acceptor (R00476, EC 1.1.99.14). Catalysed by glycolate dehydrogenase FAD-linked subunit: FF32_02105; glycolate dehydrogenase FAD-binding subunit: glcE; glycolate dehydrogenase iron-sulfur subunit: glcF.
  Glycolate <=> Glyoxylate. Glycolate + NAD+ <=> Glyoxylate + NADH + H+ (R00717, EC 1.1.1.29). Catalysed by glycerate dehydrogenase: FF32_15340.
  L-Glutamate => L-Glutamine. ATP + L-Glutamate + Ammonia <=> ADP + Orthophosphate + L-Glutamine (R00253, EC 6.3.1.2). Catalysed by glutamine synthetase: FF32_03775, glnA (FF32_07465).
  Hydroxypyruvate <=> 2-Hydroxy-3-oxopropanoate (R01394, EC 5.3.1.22). Catalysed by hydroxypyruvate isomerase: FF32_03955, FF32_12745.
  D-Glycerate <=> 2-Hydroxy-3-oxopropanoate. D-Glycerate + NAD+ <=> 2-Hydroxy-3-oxopropanoate + NADH + H+ (R01745, EC 1.1.1.60). Catalysed by 2-hydroxy-3-oxopropionate reductase: FF32_12750.
  D-Glycerate <=> 2-Hydroxy-3-oxopropanoate. D-Glycerate + NADP+ <=> 2-Hydroxy-3-oxopropanoate + NADPH + H+ (R01747, EC 1.1.1.60). Catalysed by 2-hydroxy-3-oxopropionate reductase: FF32_12750.
  D-Glycerate => 2-Phospho-D-glycerate. D-Glycerate + ATP <=> 2-Phospho-D-glycerate + ADP (R08572, EC 2.7.1.165). Catalysed by glycerate 2-kinase: FF32_02800; glycerate 2-kinase: FF32_12755.
  Acetate => Acetyl-CoA. ATP + Acetate + CoA <=> AMP + Diphosphate + Acetyl-CoA (R00235, EC 6.2.1.1). Catalysed by acetyl-CoA synthetase: FF32_02250, FF32_12375.
  4-Hydroxy-2-oxoglutarate <=> Pyruvate + Glyoxylate (R00470, EC 4.1.3.42). Catalysed by 2-dehydro-3-deoxyphosphogluconate aldolase / (4S)-4-hydroxy-2-oxoglutarate aldolase: FF32_12980.
  N-Formylderivatives => Formate. Formamide + H2O <=> Formate + Ammonia (R00524, EC 3.5.1.49). Catalysed by formamidase: FF32_05270.
  N-Formylderivatives => Formate. 10-Formyltetrahydrofolate + H2O <=> Formate + Tetrahydrofolate (R00944, EC 3.5.1.10). Catalysed by formyltetrahydrofolate deformylase: FF32_08320, FF32_14200.
  meso-Tartaric acid <=> 2-Hydroxy-3-oxosuccinate. meso-Tartaric acid + NAD+ <=> 2-Hydroxy-3-oxosuccinate + NADH + H+ (R02545, EC 1.1.1.93). Catalysed by tartrate dehydrogenase/decarboxylase / D-malate dehydrogenase: FF32_00365.
  (R,R)-Tartaric acid <=> 2-Hydroxy-3-oxosuccinate. (R,R)-Tartaric acid + NAD+ <=> 2-Hydroxy-3-oxosuccinate + NADH + H+ (R06180, EC 1.1.1.93). Catalysed by tartrate dehydrogenase/decarboxylase / D-malate dehydrogenase: FF32_00365.

Modules complete in this genome
  Glyoxylate cycle (M00012)
  Glycine cleavage system (M00621)
